Phosphatidylinositol signaling pathway in Myiagra hebetior

Class: Signal transduction. Proteins placed by automatic annotation (unreviewed entries).

Member. Genes: Inpp4b (MYIHEB_R13190, A0A7K9IZV4)
  1D-myo-inositol 3,4-bisphosphate + H2O = 1D-myo-inositol 3-phosphate + phosphate [RHEA:43388]
Member. Genes: Inpp4a (MYIHEB_R11065, A0A7K9JET9)
  1D-myo-inositol 3,4-bisphosphate + H2O = 1D-myo-inositol 3-phosphate + phosphate [RHEA:43388]
  1D-myo-inositol 1,3,4-trisphosphate + H2O = 1D-myo-inositol 1,3-bisphosphate + phosphate [RHEA:43392]
